Organism: Saccharum spontaneum
Source: MapMan bin assignment (PLAZA 5.0)

Genes assigned to this bin (5):
Sspon.01G0011660-2P, Sspon.01G0011660-1P, Sspon.01G0011660-3C, Sspon.01G0011660-1A, Sspon.01G0011660-2B

MapMan bin: RNA processing > pre-mRNA splicing > spliceosome-associated non-snRNP MOS4-associated complex (MAC) > associated components > component Prp17
Identifier: 16.2.5.2.11
Parent bin: RNA processing > pre-mRNA splicing > spliceosome-associated non-snRNP MOS4-associated complex (MAC) > associated components
